Organism: Alistipes finegoldii DSM 17242, genome GCF_000265365.1 (Bacteroidota); 1 of 11 orthologous groups of one pathway present.

- GntF, Gluconate kinase (COG1070; EC 2.7.1.12): ALFI_RS12940 (WP_014776136.1, 494 aa)
  D-gluconate + ATP = 6-phospho-D-gluconate + ADP + H(+)
Not found in this genome: Gdh (COG1063), Gld (COG2303), Gnl (COG3386), GntK (COG3265), Gad (COG4948), CutA (COG1529), CutB (COG1319), CutC (COG2080), GckA (COG2379), GarK (COG1929)

Pathway or system: Non-phosphorylated Entner-Doudoroff pathway.
